Path2Models BMID000000141986: Ascorbate and aldarate metabolism
Organism: Entamoeba histolytica HM-1:IMSS
2 reactions and 1 gene.
The model assigns no subsystems; reactions are grouped by the KEGG pathway of their KEGG reaction, so a group may be only a fragment of its pathway. Arrows are two-way because the pipeline did not curate directions.

reaction | equation | compartment | EC | gene rule | PMID
2,5-dioxopentanoate:NADP+ 5-oxidoreductase | H2O + NADP(+) + 2,5-dioxopentanoate ⇌ 2 H(+) + 2-oxoglutarate + NADPH | intracellular | 1.2.1.-, 1.2.1.26, 1.2.1.3 | EHI_042140 | -
D-Glucuronolactone:NAD+ oxidoreductase | 3 H(+) + NADH(2-) + D-glucarate ⇌ D-glucurono-6,3-lactone + 2 H2O + NAD(+) | intracellular | 1.2.1.3 | EHI_042140 | -